L-homocysteine biosynthesis in Gordonia malaquae NBRC 108250

Class: Amino-acid biosynthesis. Proteins placed by automatic annotation (unreviewed entries).

Sub-pathway: L-homocysteine from S-adenosyl-L-homocysteine
Step 1 of 1: adenosylhomocysteinase (EC 3.13.2.1). Genes: ahcY (GM1_002_00610, M3V9M8)
  S-adenosyl-L-homocysteine + H2O = L-homocysteine + adenosine [RHEA:21708]
